One subsystem of EMBL GEMs Cryobacterium flavum CGMCC 1 11215, a genome-scale metabolic model of Cryobacterium flavum CGMCC 1 11215: 3 reactions and 5 genes.
The model file names no subsystems; reactions are grouped by the subsystem or pathway that their identifiers have in BiGG, VMH, KEGG or MetaCyc, so a group may be only a fragment of its pathway.

1. Acyl-CoA dehydrogenase (butanoyl-CoA), EC 1.3.99.2
   Crotonoyl-CoA + H+ + NADH → Butanoyl-CoA + NAD+  (cytosol)
   Genes: WP_092339568.1 or WP_092341008.1

2. Acyl-CoA dehydrogenase (hexanoyl-CoA), EC 1.3.1.44
   H+ + Trans-Hex-2-enoyl-CoA + NADH → Hexanoyl-CoA (n-C6:0CoA) + NAD+  (cytosol)
   Genes: WP_092339568.1

3. Fatty acid  CoA ligase  tetradecanoate
   ATP + CoA + Tetradecanoate (n-C14:0) → AMP + Diphosphate + Tetradecanoyl-CoA (n-C14:0CoA)  (cytosol)
   Genes: WP_092338240.1 or WP_092338454.1 or WP_092340912.1

Subsystem: Fatty Acid Degradation